# RNA biosynthesis > RNA polymerase II-dependent transcription > transcription co-activation > TAF module shared with SAGA/TFIId complexes

Organism: Marchantia polymorpha
Source: MapMan bin assignment (MapMan store resource 538)

RNA biosynthesis > RNA polymerase II-dependent transcription > transcription co-activation > TAF module shared with SAGA/TFIId complexes > component TAF5 (1):
- mapoly0009s0169

RNA biosynthesis > RNA polymerase II-dependent transcription > transcription co-activation > TAF module shared with SAGA/TFIId complexes > component TAF6 (1):
mapoly0040s0126

RNA biosynthesis > RNA polymerase II-dependent transcription > transcription co-activation > TAF module shared with SAGA/TFIId complexes > component TAF9 (1):
mapoly0152s0015

RNA biosynthesis > RNA polymerase II-dependent transcription > transcription co-activation > TAF module shared with SAGA/TFIId complexes > component TAF10 (1):
mapoly0011s0105

RNA biosynthesis > RNA polymerase II-dependent transcription > transcription co-activation > TAF module shared with SAGA/TFIId complexes > component TAF12 (1):
mapoly0047s0024

Identifier: 15.3.4.1
Parent bin: RNA biosynthesis > RNA polymerase II-dependent transcription > transcription co-activation
Child terms with annotated genes: RNA biosynthesis > RNA polymerase II-dependent transcription > transcription co-activation > TAF module shared with SAGA/TFIId complexes > component TAF5 (1); RNA biosynthesis > RNA polymerase II-dependent transcription > transcription co-activation > TAF module shared with SAGA/TFIId complexes > component TAF6 (1); RNA biosynthesis > RNA polymerase II-dependent transcription > transcription co-activation > TAF module shared with SAGA/TFIId complexes > component TAF9 (1); RNA biosynthesis > RNA polymerase II-dependent transcription > transcription co-activation > TAF module shared with SAGA/TFIId complexes > component TAF10 (1); RNA biosynthesis > RNA polymerase II-dependent transcription > transcription co-activation > TAF module shared with SAGA/TFIId complexes > component TAF12 (1)
